Organism: Methanolobus zinderi DSM 21339, genome GCF_013388255.1 (Euryarchaeota); 6 of 12 orthologous groups of one pathway present.

- RibD2, 5-amino-6-(5-phosphoribosylamino)uracil reductase (COG1985; EC 1.1.1.193): HWN40_RS12130 (WP_176965980.1, 225 aa)
  5-amino-6-(5-phospho-D-ribitylamino)uracil + NADP(+) = 5-amino-6-(5-phospho-D-ribosylamino)uracil + NADPH + H(+)
- RibB, 3,4-dihydroxy-2-butanone 4-phosphate synthase (COG0108; EC 4.1.99.12): HWN40_RS12340 (WP_176966414.1, 245 aa)
  D-ribulose 5-phosphate = (2S)-2-hydroxy-3-oxobutyl phosphate + formate + H(+)
- RibE, 6,7-dimethyl-8-ribityllumazine synthase (COG0054; EC 2.5.1.78): HWN40_RS08085 (WP_176965256.1, 134 aa)
  (2S)-2-hydroxy-3-oxobutyl phosphate + 5-amino-6-(D-ribitylamino)uracil = 6,7-dimethyl-8-(1-D-ribityl)lumazine + phosphate + 2 H2O + H(+)
- RibCA, Archaeal riboflavin synthase (COG1731; EC 2.5.1.9): HWN40_RS08090 (WP_176965257.1, 154 aa)
  2 6,7-dimethyl-8-(1-D-ribityl)lumazine + H(+) = 5-amino-6-(D-ribitylamino)uracil + riboflavin
- RifK, Archaeal riboflavin kinase (COG1339; EC 2.7.1.161): HWN40_RS12335 (WP_176966015.1, 223 aa)
  riboflavin + CTP = CDP + FMN + H(+)
- RibL, FAD synthase (COG0615; EC 2.7.7.2): HWN40_RS08075 (WP_176965254.1, 150 aa)
  FMN + ATP + H(+) = FAD + diphosphate
Not found in this genome: ribA (COG0807), gch3 (COG2429), ArfB (COG1402), RibD1 (COG0117), RibC (COG0307), RibF1 (COG0196)

Pathway or system: Riboflavin/FAD biosynthesis.
